Organism: Quercus lobata

Inferred computationally, by protein orthology, from the curated rice pathway; names of forms and residue numbers follow that pathway's proteins.

Steps (the source gives no order; links and order are inferred where one step's product is used by another):

(1) IAA efflux into nucleus
Equation: PIN/IAA [cytosol] -> IAA [nucleoplasm]
Where:
  PIN/IAA = complex of PIN protein, IAA
  PIN protein = any of PIN1, LOC115953231, PIN4
  IAA = indole-3-acetic acid
Leads to: step 2

(2) TIRI-IAA-AUX/IAA interaction (Auxin binds TIR1 and Aux/IAA)
Equation: IAA + AUX/IAA protein + TIR1/AFB like -> TIR1-IAA-AUX/IAA complex
Compartment: nucleoplasm
Where:
  AUX/IAA protein = any of Homologues of IAA/AUX (LOC_Os06g22870), Homologues of OsIAA10 - Auxin-responsive Aux/IAA gene family member (LOC_OS02G57250), Homologues of OsIAA11, Homologues of OsIAA17 - Auxin-responsive Aux/IAA gene family member (LOC_OS05G14180), LOC115991588, Homologues of OsIAA4 - Auxin-responsive Aux/IAA gene family member (LOC_OS01G18360)
  Homologues of IAA/AUX (LOC_Os06g22870) = any of PAP2, LOC115989751
  Homologues of OsIAA10 - Auxin-responsive Aux/IAA gene family member (LOC_OS02G57250) = any of IAA11, LOC115993937
  Homologues of OsIAA11 = any of LOC115972225, IAA16, LOC115950611
  Homologues of OsIAA17 - Auxin-responsive Aux/IAA gene family member (LOC_OS05G14180) = any of PAP2, LOC115989751
  Homologues of OsIAA4 - Auxin-responsive Aux/IAA gene family member (LOC_OS01G18360) = any of LOC115950704, LOC115970086, LOC115949668
  TIR1/AFB like = any of AFB5, QL12p024227, Homologues of AFB like (LOC_Os11g31620)
  Homologues of AFB like (LOC_Os11g31620) = any of LOC115976380, QL11p016097
  TIR1-IAA-AUX/IAA complex = complex of AUX/IAA protein, TIR1/AFB like, IAA
Leads to: step 3

(3) Ubiquitination and degradation of AUX/IAA
Inputs: TIR1-IAA-AUX/IAA complex
Compartment: nucleoplasm

(4) ARF inactivation by AUX/IAA
Equation: ARF + AUX/IAA protein -> AUX/IAA-ARF complex
Compartment: nucleoplasm
Where:
  ARF = any of Homologues of ARF (LOC_Os11g32110), Homologues of ARF (LOC_Os10g33940), QL05p043168, ARF17, ARF8, MP, Homologues of auxin response factor (LOC_OS01G70270), ARF1
  Homologues of ARF (LOC_Os11g32110) = any of LOC115982060, ARF2
  Homologues of ARF (LOC_Os10g33940) = any of LOC115953215, ARF10, LOC115956110
  Homologues of auxin response factor (LOC_OS01G70270) = any of LOC115982060, ARF2
  AUX/IAA-ARF complex = complex of ARF, AUX/IAA protein

(5) ROP activation
Equation: ROP-GDP (LOC_Os02g58730-GDP) -> ROP-GTP (LOC_Os02g58730-GTP)
Compartment: cytosol
Activated by: SPK1
Where:
  ROP-GDP (LOC_Os02g58730-GDP) = complex of LOC115968116, GDP
  ROP-GTP (LOC_Os02g58730-GTP) = complex of LOC115968116, GTP

(6) Clathrin-mediated endocytosis of PIN protein
Equation: PIN [plasma membrane] -> PIN protein [endosome]
Where:
  PIN = any of PIN1, LOC115953231, PIN4

Members (30): AFB5, ARF1, ARF10, ARF17, ARF2, ARF8, IAA11, IAA16, LOC115949668, LOC115950611, LOC115950704, LOC115953215, LOC115953231, LOC115956110, LOC115968116, LOC115970086, LOC115972225, LOC115976380, LOC115982060, LOC115989751, LOC115991588, LOC115993937, MP, PAP2, PIN1, PIN4, QL05p043168, QL11p016097, QL12p024227, SPK1

Pathway: Auxin signalling
Plant Reactome R-QLO-5608118; GO: auxin-activated signaling pathway (GO:0009734)

Part of: Hormone signaling, transport, and metabolism; Regulation of seed size